Organism: Runella defluvii. Proteins placed by automatic annotation (unreviewed entries).

Member: glutathione gamma-glutamate hydrolase (EC 3.4.19.13); gamma-glutamyltransferase (EC 2.3.2.2). Genes: FHS57_002599 (A0A7W5ZJT6)
  glutathione + H2O = L-cysteinylglycine + L-glutamate [RHEA:28807]
  an N-terminal (5-L-glutamyl)-[peptide] + an alpha-amino acid = 5-L-glutamyl amino acid + an N-terminal L-alpha-aminoacyl-[peptide] [RHEA:23904]
  an S-substituted glutathione + H2O = an S-substituted L-cysteinylglycine + L-glutamate [RHEA:59468]

Pathway: glutathione metabolism (sulfur metabolism) in Runella defluvii.
